Organism: Rouxiella badensis. Proteins placed by automatic annotation (unreviewed entries).

Member: cysteine desulfurase (EC 2.8.1.7). Genes: iscS (BS640_05355, A0A1X0WIE8)
  (sulfur carrier)-H + L-cysteine = (sulfur carrier)-SH + L-alanine [RHEA:43892]
Other members. Genes: sufE (BS640_12480, A0A1X0WER1)

Pathway: iron-sulfur cluster biosynthesis (cofactor biosynthesis) in Rouxiella badensis.
